Polycyclic aromatic hydrocarbon degradation - Acinetobacter soli
KEGG pathway asol00624
Organism: Acinetobacter soli (Prokaryotes > Bacteria > other Gammaproteobacteria > Acinetobacter)
Derived from the reference map by orthology, which does not show that the pathway is active here.
Class: Metabolism > Xenobiotics biodegradation and metabolism

## Reactions
3,4-Dihydroxybenzoate => 3-Carboxy-cis,cis-muconate. 3,4-Dihydroxybenzoate + Oxygen <=> 3-Carboxy-cis,cis-muconate (R01631, EC 1.13.11.3). Catalysed by protocatechuate 3,4-dioxygenase, alpha subunit: BEN76_04800; protocatechuate 3,4-dioxygenase, beta subunit: BEN76_04795.
Salicylate => Catechol. Salicylate + Oxygen + NADH + H+ <=> Catechol + CO2 + NAD+ + H2O (R00818, EC 1.14.13.1). Catalysed by salicylate hydroxylase: BEN76_06835.
1-Hydroxy-2-naphthoate <=> Naphthalene-1,2-diol. 1-Hydroxy-2-naphthoate + NADH + H+ + Oxygen <=> Naphthalene-1,2-diol + CO2 + NAD+ + H2O (R05632, EC 1.14.13.1). Catalysed by salicylate hydroxylase: BEN76_06835.
